Organism: Paucilactobacillus wasatchensis. Proteins placed by automatic annotation (unreviewed entries).

Member: tRNA-guanosine(34) preQ1 transglycosylase (EC 2.4.2.29). Genes: tgt (WDC_1224, A0A0D1A8V5)
  7-aminomethyl-7-carbaguanine + guanosine(34) in tRNA = 7-aminomethyl-7-carbaguanosine(34) in tRNA + guanine [RHEA:24104]
Member: S-adenosylmethionine:tRNA ribosyltransferase-isomerase (EC 2.4.99.17). Genes: queA (WDC_1225, A0A0D1A6A2)
  7-aminomethyl-7-carbaguanosine(34) in tRNA + S-adenosyl-L-methionine = epoxyqueuosine(34) in tRNA + adenine + L-methionine + 2 H(+) [RHEA:32155]

Pathway: tRNA-queuosine biosynthesis (trna modification) in Paucilactobacillus wasatchensis.
